AGORA2 Bifidobacterium longum ERR2221141: Plant polysaccharide degradation
Organism: Bifidobacterium longum ERR2221141
11 reactions and 7 genes.

1. arabinotriose arabinosidase, EC 3.2.1.55
   Arabinotriose + 2 Water => 3 L-arabinose  (extracellular space)
   Genes: ERR2221141.contigs.RAST.CDS.1464 or ERR2221141.contigs.RAST.CDS.299 or ERR2221141.contigs.RAST.CDS.1847 or ERR2221141.contigs.RAST.CDS.589

2. Arabinogalactan degradation by beta-galactosidase, endo-arabinofuranosidase and beta-glucuronidase, extracellular/periplasmatic, EC 3.2.1.23, 3.2.1.99, 3.2.1.31
   Larch arabinogalactan + 659 Water => 92 L-arabinose + 552 D-Galactose + 15 D-glucuronate + 15 proton  (extracellular space)

3. Beta-2-1 fructan degradation, extracellular, EC 3.2.1.65
   2 Water + Kestose (2 fru, 1 glc inulin-type fructo-oligosaccharide) => 2 D-Fructose + D-glucose  (extracellular space)

4. Beta-2-1 fructan degradation, extracellular, EC 3.2.1.65
   4 Water + Kestopentaose (4 fru, 1 glc inulin-type fructo-oligosaccharide) => 4 D-Fructose + D-glucose  (extracellular space)

5. Beta-2-1 fructan degradation, extracellular, EC 3.2.1.65
   3 Water + Kestotetraose (3 fru, 1 glc inulin-type fructo-oligosaccharide) => 3 D-Fructose + D-glucose  (extracellular space)

6. a-galactosidase (stachyose), EC 3.2.1.22
   Water + Stachyose <=> D-Galactose + Raffinose  (cytosol)
   Genes: ERR2221141.contigs.RAST.CDS.1317

7. Raffinose galactohydrolase, EC 3.2.1.22
   Water + Raffinose => D-Galactose + Sucrose  (cytosol)
   Genes: ERR2221141.contigs.RAST.CDS.1317

8. sucrose hydrolyzing enzyme, EC 3.2.1.26
   Water + Sucrose => D-Fructose + D-glucose  (cytosol)
   Genes: ERR2221141.contigs.RAST.CDS.17

9. raffinose hydrolyzing enzyme, EC 3.2.1.26
   Water + Raffinose => D-Fructose + Melibiose  (cytosol)
   Genes: ERR2221141.contigs.RAST.CDS.820

10. a-galactosidase (melibiose), EC 3.2.1.22
   Water + Melibiose => D-Galactose + D-glucose  (cytosol)
   Genes: ERR2221141.contigs.RAST.CDS.1317

11. Xylotetraose degradation
   4 Water + Xylooligosaccharide, xylotetraose => 4 aldehydo-D-xylose  (cytosol)

Genes: ERR2221141.contigs.RAST.CDS.1464, ERR2221141.contigs.RAST.CDS.299, ERR2221141.contigs.RAST.CDS.1847, ERR2221141.contigs.RAST.CDS.589, ERR2221141.contigs.RAST.CDS.1317, ERR2221141.contigs.RAST.CDS.820, ERR2221141.contigs.RAST.CDS.17